EMBL GEMs Gluconobacter oxydans H24: Alanine and Aspartate Metabolism
Organism: Gluconobacter oxydans H24
6 reactions and 10 genes.
The model file names no subsystems; reactions are grouped by the subsystem or pathway that their identifiers have in BiGG, VMH, KEGG or MetaCyc, so a group may be only a fragment of its pathway.

reaction | equation | compartment | EC | gene rule | PMID
Alanine racemase | L-Alanine <-> D-Alanine | cytosol | 5.1.1.1 | WP_015072783.1 | -
D-Amino acid dehydrogenase | D-Alanine + FAD + H2O -> FADH2 + Ammonium + Pyruvate | cytosol | 1.4.99.1 | WP_015072626.1 | -
L-alanine transaminase | 2-Oxoglutarate + L-Alanine <-> L-Glutamate + Pyruvate | cytosol | 2.6.1.2 | WP_015072460.1 or WP_016738152.1 | -
Aspartate transaminase | 2-Oxoglutarate + L-Aspartate <-> L-Glutamate + Oxaloacetate | cytosol | 2.6.1.1 | WP_015072835.1 or WP_015073212.1 or WP_015073791.1 or WP_029495835.1 | -
Asparagine synthase (glutamine-hydrolysing) | L-Aspartate + ATP + L-Glutamine + H2O -> AMP + L-Asparagine + L-Glutamate + H+ + Diphosphate | cytosol | 6.3.5.4 | WP_015072093.1 | -
L-aspartate oxidase | L-Aspartate + H2O + O2 -> Hydrogen peroxide + Ammonium + Oxaloacetate | cytosol | 1.4.3.2 | WP_015074186.1 | -